EMBL GEMs Stenotrophomonas ginsengisoli DSM 24757: Exchange and demand reactions
Organism: Stenotrophomonas ginsengisoli DSM 24757
124 reactions.

Boundary reactions, extracellular space, both ways: D-Glucose; H2O; H+; 2-Phosphoglycolate; L-Leucine; 3-Methylbutanoic acid; 3-Oxoadipate; L-alanine-D-glutamate-meso-2,6-diaminoheptanedioate; 4-Hydroxybenzoate; L-Alanine; Chloride; 4-Aminobutanoate; Acetaldehyde; Acetate; Choline; Phosphate; Adenosine; Ammonium; Adenine; 2-Oxoglutarate; L-Malate; L-Cysteine; D-Alanine; L-Serine; L-Threonine; L-Arginine; Allantoin; N-Acetyl-D-glucosamine(anhydrous)N-Acetylmuramic acid; Fe3+; L-Lysine; L-Aspartate; Arsenite; Arsenate; Potassium; L-Proline; Beta-Alanine; Methanol; Butyrate (n-C4:0); Benzaldehyde; Benzoate; Calcium; Citrate; Magnesium; Mn2+; Co2+; Zinc; Succinate; Formate; Cold adapted KDO(2)-lipid (A); CO2; Cu2+; Cu+; O2; L-Glutamate; Cytidine; Deoxyadenosine; Decanoate (n-C10:0); Deoxycytidine; Dodecanoate (n-C12:0); Deoxyuridine; Phosphoethanolamine KDO(2)-lipid (A); Hexadecanoate (n-C16:0); Hexadecenoate (n-C16:1); Octadecanoate (n-C18:0); Octadecenoate (n-C18:1); Tetradecanoate (n-C14:0); Ethanolamine; Ethanol; H2; Fe2+; Enterochelin; Fe-enterobactin; Sn-Glycero-3-phosphocholine; Glycerophosphoserine; Reduced glutathione; D-Gluconate; D-Glucuronate; Beta-1,3/1,4-glucan (Barley, n=6, Glc beta1->3,4 Glc); Glycine betaine; Glycerol; 4-Amino-4-deoxy-L-arabinose modified core oligosaccharide lipid A (G. metallireducens, variant 1); Oxidized glutathione; Hydrogen peroxide; Guanine; Hydrogen sulfide; Hypoxanthine; Isobutyrate; L-Isoleucine; KDO(2)-lipid IV(A); L-Lactate; L-Methionine; NMN; Nitrite; N Ribosylnicotinamide C11H15N2O5; Nitrate; Nitric oxide; Uridine; Octanoate (n-C8:0); Phenylacetic acid; Propionate (n-C3:0); Putrescine; Pyridoxine; Pyruvate; Sulfate; L-Valine; Spermidine; Salmochelin-S4-Fe-III; Salmochelin-S4; Shikimate; Sulfite; Sulfur; D-tartrate; L-tartrate; Thymidine; Toluene; Trehalose; Thiosulfate; Tetradecenoate (n-C14:1); Uracil.

Boundary reactions, cytosol, leaves the system: 2-Octaprenyl-6-hydroxyphenol; 4-Hydroxy-benzyl alcohol; 5'-deoxyribose; Heme O; Lipoate (protein bound).